One subsystem of 272917.10 (emmamglass/ProbioticsAndWomensHealth), a genome-scale metabolic model of Planococcus chinensis: 3 reactions and 2 genes.
The model file names no subsystems; reactions are grouped by the subsystem or pathway that their identifiers have in BiGG, VMH, KEGG or MetaCyc, so a group may be only a fragment of its pathway.
Gene identifiers with a prefix, such as pln:Plano_0365, appear to be sequence matches in KEGG and can belong to other species.

reaction | equation | compartment | EC | gene rule | PMID
rxn07689 | (+)-7-Isojasmonic acid CoA + Acetyl-CoA <=> 3-Oxo-OPC4-CoA + CoA | cytosol | 2.3.1.16 | pln:Plano_0365 or pana:BBH88_15420 | -
rxn07681 | OPC6-CoA + Acetyl-CoA <=> 3-Oxo-OPC8-CoA + CoA | cytosol | 2.3.1.16 | pln:Plano_0365 or pana:BBH88_15420 | -
rxn07685 | OPC4-CoA + Acetyl-CoA <=> 3-Oxo-OPC6-CoA + CoA | cytosol | 2.3.1.16 | pln:Plano_0365 or pana:BBH88_15420 | -

Subsystem: alpha-Linolenic acid metabolism